Homologous recombination - Kluyveromyces lactis
KEGG pathway kla03440
Organism: Kluyveromyces lactis (Eukaryotes > Fungi > Ascomycetes > Saccharomycetes)
The steps and any description are KEGG's general ones. This genome's genes are matched to them by orthology.
Class: Genetic Information Processing > Replication and repair

Interactions and regulation (reference wiring, genes placed by orthology):
KLLA0_C02915g [RAD50] binds KLLA0_C06930g [MRE11].

Genes:
KLLA0_C02915g: uncharacterized protein [K10866; EC 3.6.-.-]
KLLA0_C06930g: uncharacterized protein [K10865]
KLLA0_E02201g: uncharacterized protein [K10868]
KLLA0_E06975g: uncharacterized protein [K04728; EC 2.7.11.1]
KLLA0_E21231g: uncharacterized protein [K10881]
KLLA0_E01079g: uncharacterized protein [K10957]
KLLA0_E17513g: uncharacterized protein [K10958]
KLLA0_A08844g: uncharacterized protein [K07466]
KLLA0_E07371g: uncharacterized protein [K10739]
KLLA0_E20241g: uncharacterized protein [K04482]
KLLA0_B01782g: uncharacterized protein [K10873]
KLLA0_E05259g: uncharacterized protein [K10959]
KLLA0_A03069g: uncharacterized protein [K10875; EC 5.6.2.-]
KLLA0_F11814g: uncharacterized protein [K10877; EC 5.6.2.-]
KLLA0_E01607g: uncharacterized protein [K02327; EC 2.7.7.7]
KLLA0_F14949g: uncharacterized protein [K02328]
KLLA0_E22419g: uncharacterized protein [K03504]
KLLA0_D12694g: uncharacterized protein [K10901; EC 5.6.2.4]
KLLA0_F20724g: uncharacterized protein [K03165; EC 5.6.2.1]
KLLA0_E03015g: uncharacterized protein [K08991; EC 3.1.22.-]
KLLA0_E11397g: uncharacterized protein [K10882; EC 3.1.22.-]
